One subsystem of EMBL GEMs Lentibacter algarum DSM 24677, a genome-scale metabolic model of Lentibacter algarum DSM 24677: 3 reactions and 4 genes.
The model file names no subsystems; reactions are grouped by the subsystem or pathway that their identifiers have in BiGG, VMH, KEGG or MetaCyc, so a group may be only a fragment of its pathway.

reaction | equation | compartment | EC | gene rule | PMID
Fatty acid  CoA ligase  hexadecanoate | ATP + CoA + Hexadecanoate (n-C16:0) => AMP + Palmitoyl-CoA (n-C16:0CoA) + Diphosphate | cytosol | 6.2.1.3 | DSM117340_RS05145 or WP_089889229.1 or WP_089893204.1 or DSM117340_RS12660 | -
Fatty acid  CoA ligase  hexadecenoate | ATP + CoA + Hexadecenoate (n-C16:1) => AMP + Hexadecenoyl-CoA (n-C16:1CoA) + Diphosphate | cytosol | - | WP_089889229.1 or WP_089893204.1 | -
Fatty acid  CoA ligase  octadecenoate | ATP + CoA + Octadecenoate (n-C18:1) => AMP + Octadecenoyl-CoA (n-C18:1CoA) + Diphosphate | cytosol | - | WP_089889229.1 or WP_089893204.1 | -

Genes: DSM117340_RS05145, WP_089889229.1, WP_089893204.1, DSM117340_RS12660

Subsystem: Fatty acid activation